# Phosphatidylinositol signaling system - Lineus longissimus (bootlace worm)
KEGG pathway llon04070
Organism: Lineus longissimus (bootlace worm) (Eukaryotes > Animals > other Protostomes > Ribbon worms)
Projected from a reference pathway through KEGG orthologs, so not all of it need apply to this organism.
Class: Environmental Information Processing > Signal transduction

## Reactions
  1D-myo-Inositol 3-phosphate => myo-Inositol. 1D-myo-Inositol 3-phosphate + H2O <=> myo-Inositol + Orthophosphate (R01187, EC 3.1.3.25). Catalysed by myo-inositol-1(or 4)-monophosphatase: 135496188, 135496966.
  myo-Inositol + CDP-diacylglycerol => 1-Phosphatidyl-D-myo-inositol. CDP-diacylglycerol + myo-Inositol <=> CMP + 1-Phosphatidyl-D-myo-inositol (R01802, EC 2.7.8.11). Catalysed by CDP-diacylglycerol--inositol 3-phosphatidyltransferase: 135482754.
  1-Phosphatidyl-D-myo-inositol => 1,2-Diacyl-sn-glycerol + Inositol 1-phosphate. 1-Phosphatidyl-D-myo-inositol + H2O <=> Inositol 1-phosphate + 1,2-Diacyl-sn-glycerol (R03332, EC 3.1.4.11). Catalysed by phosphatidylinositol phospholipase C, gamma-1: 135496404; phosphatidylinositol phospholipase C, delta: 135492200, 135493040; phosphatidylinositol phospholipase C, beta: 135485578, 135485579; phosphatidylinositol phospholipase C, epsilon: 135489776.
  Inositol 1-phosphate => myo-Inositol. Inositol 1-phosphate + H2O <=> myo-Inositol + Orthophosphate (R01185, EC 3.1.3.25). Catalysed by myo-inositol-1(or 4)-monophosphatase: 135496188, 135496966.
  1,2-Diacyl-sn-glycerol => Phosphatidate. ATP + 1,2-Diacyl-sn-glycerol <=> ADP + Phosphatidate (R02240, EC 2.7.1.107). Catalysed by diacylglycerol kinase (ATP): 135487605, 135488695, 135494968, 135498162, 135503497.
  Phosphatidate => CDP-diacylglycerol. CTP + Phosphatidate <=> Diphosphate + CDP-diacylglycerol (R01799, EC 2.7.7.41). Catalysed by phosphatidate cytidylyltransferase: 135490717.
  1-Phosphatidyl-D-myo-inositol => 1-Phosphatidyl-1D-myo-inositol 4-phosphate. ATP + 1-Phosphatidyl-D-myo-inositol <=> ADP + 1-Phosphatidyl-1D-myo-inositol 4-phosphate (R03361, EC 2.7.1.67). Catalysed by phosphatidylinositol 4-kinase A: 135502732; phosphatidylinositol 4-kinase type 2: 135489473; phosphatidylinositol 4-kinase B: 135502714.
  1-Phosphatidyl-1D-myo-inositol 4-phosphate => 1-Phosphatidyl-D-myo-inositol 4,5-bisphosphate. ATP + 1-Phosphatidyl-1D-myo-inositol 4-phosphate <=> ADP + 1-Phosphatidyl-D-myo-inositol 4,5-bisphosphate (R03469, EC 2.7.1.68). Catalysed by 1-phosphatidylinositol-4-phosphate 5-kinase: 135499086.
  1-Phosphatidyl-D-myo-inositol 4,5-bisphosphate => D-myo-Inositol 1,4,5-trisphosphate + 1,2-Diacyl-sn-glycerol. 1-Phosphatidyl-D-myo-inositol 4,5-bisphosphate + H2O <=> D-myo-Inositol 1,4,5-trisphosphate + 1,2-Diacyl-sn-glycerol (R03435, EC 3.1.4.11). Catalysed by phosphatidylinositol phospholipase C, gamma-1: 135496404; phosphatidylinositol phospholipase C, delta: 135492200, 135493040; phosphatidylinositol phospholipase C, beta: 135485578, 135485579; phosphatidylinositol phospholipase C, epsilon: 135489776.
  D-myo-Inositol 1,4,5-trisphosphate => 1D-myo-Inositol 1,4-bisphosphate. D-myo-Inositol 1,4,5-trisphosphate + H2O <=> 1D-myo-Inositol 1,4-bisphosphate + Orthophosphate (R03394, EC 3.1.3.56). Catalysed by inositol polyphosphate 5-phosphatase INPP5A: 135488977.
  1D-myo-Inositol 1,4-bisphosphate => myo-Inositol 4-phosphate. 1D-myo-Inositol 1,3,4-trisphosphate + H2O <=> D-myo-Inositol 3,4-bisphosphate + Orthophosphate (R03427, EC 3.1.3.57). Catalysed by inositol polyphosphate 1-phosphatase: 135500879.
  myo-Inositol 4-phosphate => myo-Inositol. myo-Inositol 4-phosphate + H2O <=> myo-Inositol + Orthophosphate (R01186, EC 3.1.3.25). Catalysed by myo-inositol-1(or 4)-monophosphatase: 135496188, 135496966.
  D-myo-Inositol 1,4,5-trisphosphate => 1D-myo-Inositol 1,3,4,5-tetrakisphosphate. ATP + D-myo-Inositol 1,4,5-trisphosphate <=> ADP + 1D-myo-Inositol 1,3,4,5-tetrakisphosphate (R03433, EC 2.7.1.127). Catalysed by 1D-myo-inositol-triphosphate 3-kinase: 135484488, 135500030.
  1D-myo-Inositol 1,3,4,5-tetrakisphosphate => 1D-myo-Inositol 1,3,4-trisphosphate. 1D-myo-Inositol 1,3,4,5-tetrakisphosphate + H2O <=> 1D-myo-Inositol 1,3,4-trisphosphate + Orthophosphate (R03430, EC 3.1.3.56). Catalysed by inositol polyphosphate 5-phosphatase INPP5A: 135488977.
  1D-myo-Inositol 1,3,4-trisphosphate => D-myo-Inositol 3,4-bisphosphate. 1D-myo-Inositol 1,4-bisphosphate + H2O <=> myo-Inositol 4-phosphate + Orthophosphate (R03393, EC 3.1.3.57). Catalysed by inositol polyphosphate 1-phosphatase: 135500879.
  1D-myo-Inositol 1,3,4-trisphosphate => 1D-myo-Inositol 1,3,4,6-tetrakisphosphate. ATP + 1D-myo-Inositol 1,3,4-trisphosphate <=> ADP + 1D-myo-Inositol 1,3,4,6-tetrakisphosphate (R03429, EC 2.7.1.159). Catalysed by inositol-1,3,4-trisphosphate 5/6-kinase / inositol-tetrakisphosphate 1-kinase: 135484096, 135484099.
  1D-myo-Inositol 1,3,4,6-tetrakisphosphate => 1D-myo-Inositol 1,3,4,5,6-pentakisphosphate. ATP + 1D-myo-Inositol 1,3,4,6-tetrakisphosphate <=> ADP + 1D-myo-Inositol 1,3,4,5,6-pentakisphosphate (R03478, EC 2.7.1.140). Catalysed by inositol-polyphosphate multikinase: 135498107.
  1D-myo-Inositol 1,3,4,5,6-pentakisphosphate => Phytic acid. Phytic acid + ADP <=> 1D-myo-Inositol 1,3,4,5,6-pentakisphosphate + ATP (R05202, EC 2.7.1.158). Catalysed by inositol-pentakisphosphate 2-kinase: 135491129, 135491452.
  Phytic acid => 1-Diphosinositol pentakisphosphate. ATP + Phytic acid <=> ADP + 1-Diphosinositol pentakisphosphate (R05799, EC 2.7.4.24). Catalysed by inositol-hexakisphosphate/diphosphoinositol-pentakisphosphate 1-kinase: 135498773.
  1-Diphosinositol pentakisphosphate => 1D-myo-Inositol 1,5-bis(diphosphate) 2,3,4,6-tetrakisphosphate. ATP + 1-Diphosinositol pentakisphosphate <=> ADP + 1D-myo-Inositol 1,5-bis(diphosphate) 2,3,4,6-tetrakisphosphate (R10548, EC 2.7.4.21). Catalysed by inositol-hexakisphosphate 5-kinase: 135486351, 135486972, 135487152.
  Phytic acid => 5-PP-InsP5. ATP + Phytic acid <=> ADP + 5-PP-InsP5 (R09087, EC 2.7.4.21). Catalysed by inositol-hexakisphosphate 5-kinase: 135486351, 135486972, 135487152.
  5-PP-InsP5 => 1D-myo-Inositol 1,5-bis(diphosphate) 2,3,4,6-tetrakisphosphate. ATP + 5-PP-InsP5 <=> ADP + 1D-myo-Inositol 1,5-bis(diphosphate) 2,3,4,6-tetrakisphosphate (R08964, EC 2.7.4.24). Catalysed by inositol-hexakisphosphate/diphosphoinositol-pentakisphosphate 1-kinase: 135498773.
  1D-myo-Inositol 1,3,4-trisphosphate => D-myo-Inositol 1,3-bisphosphate. 1D-myo-Inositol 1,3,4-trisphosphate + H2O <=> D-myo-Inositol 1,3-bisphosphate + Orthophosphate (R10950, EC 3.1.3.66). Catalysed by inositol polyphosphate-4-phosphatase: 135493200, 135494180.
  1D-myo-Inositol 1,3,4,5-tetrakisphosphate => 1D-myo-Inositol 1,3,4,5,6-pentakisphosphate. ATP + 1D-myo-Inositol 1,3,4,5-tetrakisphosphate <=> ADP + 1D-myo-Inositol 1,3,4,5,6-pentakisphosphate (R10953, EC 2.7.1.151). Catalysed by inositol-polyphosphate multikinase: 135498107.
  D-myo-Inositol 1,4,5-trisphosphate => 1D-myo-Inositol 1,4,5,6-tetrakisphosphate. ATP + D-myo-Inositol 1,4,5-trisphosphate <=> ADP + 1D-myo-Inositol 1,4,5,6-tetrakisphosphate (R05800, EC 2.7.1.151). Catalysed by inositol-polyphosphate multikinase: 135498107.
  1D-myo-Inositol 1,4,5,6-tetrakisphosphate => 1D-myo-Inositol 1,3,4,5,6-pentakisphosphate. ATP + 1D-myo-Inositol 1,4,5,6-tetrakisphosphate <=> ADP + 1D-myo-Inositol 1,3,4,5,6-pentakisphosphate (R05801, EC 2.7.1.151). Catalysed by inositol-polyphosphate multikinase: 135498107.
  1-Phosphatidyl-D-myo-inositol 4,5-bisphosphate => 1-Phosphatidyl-1D-myo-inositol 4-phosphate. 1-Phosphatidyl-D-myo-inositol 4,5-bisphosphate + H2O <=> 1-Phosphatidyl-1D-myo-inositol 4-phosphate + Orthophosphate (R04404, EC 3.1.3.36). Catalysed by inositol polyphosphate 5-phosphatase INPP5B/F: 135487757; inositol polyphosphate 5-phosphatase INPP5E: 135501617; synaptojanin: 135492083.
  1-Phosphatidyl-1D-myo-inositol 4-phosphate => 1-Phosphatidyl-1D-myo-inositol 3,4-bisphosphate. ATP + 1-Phosphatidyl-1D-myo-inositol 4-phosphate <=> ADP + 1-Phosphatidyl-1D-myo-inositol 3,4-bisphosphate (R05795, EC 2.7.1.154). Catalysed by phosphatidylinositol-4-phosphate 3-kinase: 135492037; phosphoinositide-3-kinase regulatory subunit alpha/beta/delta: 135486959.
  1-Phosphatidyl-1D-myo-inositol 3,4-bisphosphate => 1-Phosphatidyl-1D-myo-inositol 3-phosphate. D-myo-Inositol 3,4-bisphosphate + H2O <=> 1D-myo-Inositol 3-phosphate + Orthophosphate (R04372, EC 3.1.3.66). Catalysed by inositol polyphosphate-4-phosphatase: 135493200, 135494180.
  1-Phosphatidyl-1D-myo-inositol 3-phosphate => 1-Phosphatidyl-D-myo-inositol. 1-Phosphatidyl-1D-myo-inositol 3-phosphate + H2O <=> 1-Phosphatidyl-D-myo-inositol + Orthophosphate (R03363, EC 3.1.3.67). Catalysed by phosphatidylinositol-3,4,5-trisphosphate 3-phosphatase and dual-specificity protein phosphatase PTEN: 135490074.
  1-Phosphatidyl-D-myo-inositol => 1-Phosphatidyl-1D-myo-inositol 3-phosphate. ATP + 1-Phosphatidyl-D-myo-inositol <=> ADP + 1-Phosphatidyl-1D-myo-inositol 3-phosphate (R03362, EC 2.7.1.137, 2.7.1.154). Catalysed by phosphatidylinositol 3-kinase: 135482730; phosphatidylinositol-4-phosphate 3-kinase: 135492037; phosphoinositide-3-kinase regulatory subunit alpha/beta/delta: 135486959.
  1-Phosphatidyl-1D-myo-inositol 3-phosphate => 1-Phosphatidyl-1D-myo-inositol 3,5-bisphosphate. ATP + 1-Phosphatidyl-1D-myo-inositol 3-phosphate <=> ADP + 1-Phosphatidyl-1D-myo-inositol 3,5-bisphosphate (R05802, EC 2.7.1.150). Catalysed by 1-phosphatidylinositol-3-phosphate 5-kinase: 135499274.
  1-Phosphatidyl-1D-myo-inositol 3,5-bisphosphate => 1-Phosphatidyl-1D-myo-inositol 5-phosphate. 1-Phosphatidyl-1D-myo-inositol 3,5-bisphosphate + H2O <=> 1-Phosphatidyl-1D-myo-inositol 5-phosphate + Orthophosphate (R10928, EC 3.1.3.95). Catalysed by myotubularin-related protein 1/2: 135493424; myotubularin-related protein 3/4: 135500286; myotubularin-related protein 6/7/8: 135493596; myotubularin-related protein 14: 135491069.
  1-Phosphatidyl-1D-myo-inositol 5-phosphate => 1-Phosphatidyl-D-myo-inositol 4,5-bisphosphate. ATP + 1-Phosphatidyl-1D-myo-inositol 5-phosphate <=> ADP + 1-Phosphatidyl-D-myo-inositol 4,5-bisphosphate (R05803, EC 2.7.1.149). Catalysed by 1-phosphatidylinositol-5-phosphate 4-kinase: 135500882.
  1-Phosphatidyl-D-myo-inositol 4,5-bisphosphate => Phosphatidylinositol-3,4,5-trisphosphate. ATP + 1-Phosphatidyl-D-myo-inositol 4,5-bisphosphate <=> ADP + Phosphatidylinositol-3,4,5-trisphosphate (R04545, EC 2.7.1.153). Catalysed by phosphatidylinositol-4,5-bisphosphate 3-kinase catalytic subunit alpha/beta/delta: 135496651, 135496824; phosphoinositide-3-kinase regulatory subunit alpha/beta/delta: 135486959.
  Phosphatidylinositol-3,4,5-trisphosphate => 1-Phosphatidyl-D-myo-inositol 4,5-bisphosphate. Phosphatidylinositol-3,4,5-trisphosphate + H2O <=> 1-Phosphatidyl-D-myo-inositol 4,5-bisphosphate + Orthophosphate (R04513, EC 3.1.3.67). Catalysed by phosphatidylinositol-3,4,5-trisphosphate 3-phosphatase and dual-specificity protein phosphatase PTEN: 135490074.
  1-Phosphatidyl-D-myo-inositol 4,5-bisphosphate => 1-Phosphatidyl-1D-myo-inositol 5-phosphate. 1-Phosphatidyl-D-myo-inositol 4,5-bisphosphate + H2O <=> 1-Phosphatidyl-1D-myo-inositol 5-phosphate + Orthophosphate (R08981, EC 3.1.3.78). Catalysed by phosphatidylinositol-4,5-bisphosphate 4-phosphatase: 135495993.
  Phosphatidylinositol-3,4,5-trisphosphate => 1-Phosphatidyl-1D-myo-inositol 3,4-bisphosphate. Phosphatidylinositol-3,4,5-trisphosphate + H2O <=> 1-Phosphatidyl-1D-myo-inositol 3,4-bisphosphate + Orthophosphate (R09827, EC 3.1.3.36, 3.1.3.86). Catalysed by inositol polyphosphate 5-phosphatase INPP5B/F: 135487757; phosphatidylinositol-3,4,5-trisphosphate 5-phosphatase 2: 135494261; inositol polyphosphate 5-phosphatase INPP5E: 135501617; synaptojanin: 135492083.
  1-Phosphatidyl-1D-myo-inositol 4-phosphate => 1,2-Diacyl-sn-glycerol + 1D-myo-Inositol 1,4-bisphosphate. 1-Phosphatidyl-1D-myo-inositol 4-phosphate + H2O <=> 1D-myo-Inositol 1,4-bisphosphate + 1,2-Diacyl-sn-glycerol (R10952, EC 3.1.4.11). Catalysed by phosphatidylinositol phospholipase C, gamma-1: 135496404; phosphatidylinositol phospholipase C, delta: 135492200, 135493040; phosphatidylinositol phospholipase C, beta: 135485578, 135485579; phosphatidylinositol phospholipase C, epsilon: 135489776.
  1-Phosphatidyl-1D-myo-inositol 4-phosphate => 1-Phosphatidyl-D-myo-inositol. 1-Phosphatidyl-1D-myo-inositol 4-phosphate + H2O <=> 1-Phosphatidyl-D-myo-inositol + Orthophosphate (R11680, EC 3.1.3.-). Catalysed by phosphatidylinositol 4-phosphatase: 135495953; phosphatidylinositol 4-phosphatase: 135489743.
  1-Phosphatidyl-D-myo-inositol => 1-Phosphatidyl-1D-myo-inositol 5-phosphate. ATP + 1-Phosphatidyl-D-myo-inositol <=> ADP + 1-Phosphatidyl-1D-myo-inositol 5-phosphate (R10951, EC 2.7.1.150). Catalysed by 1-phosphatidylinositol-3-phosphate 5-kinase: 135499274.

## Other genes on the map
  135486192: inositol monophosphatase 3-like [K15759; EC 3.1.3.7]
  135491326: inositol 1,4,5-trisphosphate receptor-like isoform X1 [K04958]
  135496007: calcium-dependent protein kinase C-like isoform X1 [K19662; EC 2.7.11.13]
